Nucleotide metabolism > deoxynucleotides > biosynthesis
Beta vulgaris subsp. vulgaris, MapMan bin assignment (MapMan store resource 534)

Identifier: 6.3.1
Parent bin: Nucleotide metabolism > deoxynucleotides
Child terms with annotated genes: Nucleotide metabolism > deoxynucleotides > biosynthesis > ribonucleoside-diphosphate reductase heterodimer (2); Nucleotide metabolism > deoxynucleotides > biosynthesis > thymidylate synthase (1)

Nucleotide metabolism > deoxynucleotides > biosynthesis > ribonucleoside-diphosphate reductase heterodimer (2):
- bv6_132070_dsit
- bv6_133350_kwiz

Nucleotide metabolism > deoxynucleotides > biosynthesis > thymidylate synthase (1):
bv9_217140_midj
